UDP-N-acetyl-alpha-D-glucosamine biosynthesis in Helicobacter japonicus

Class: Nucleotide-sugar biosynthesis. Proteins placed by automatic annotation (unreviewed entries).

Sub-pathway: UDP-N-acetyl-alpha-D-glucosamine from N-acetyl-alpha-D-glucosamine 1-phosphate
Step 1 of 1: UDP-N-acetylglucosamine diphosphorylase (EC 2.7.7.23); glucosamine-1-phosphate N-acetyltransferase (EC 2.3.1.157). Genes: glmU (LS65_006320, A0A4U8TLR0)
  N-acetyl-alpha-D-glucosamine 1-phosphate + UTP + H(+) = UDP-N-acetyl-alpha-D-glucosamine + diphosphate [RHEA:13509]
  alpha-D-glucosamine 1-phosphate + acetyl-CoA = N-acetyl-alpha-D-glucosamine 1-phosphate + CoA + H(+) [RHEA:13725]
